MapMan bin: Protein modification > glycosylation > N-linked glycosylation > dolichol-phosphate-linked oligosaccharide precursor assembly > alpha-1,2-mannosyltransferase (ALG11)
Species: Lactuca sativa
Database: MapMan bin assignment (PLAZA 5.0)
Identifier: 18.1.1.4.5
Parent bin: Protein modification > glycosylation > N-linked glycosylation > dolichol-phosphate-linked oligosaccharide precursor assembly

Genes assigned to this bin (1):
- Lsat_1_v5_gn_2_124101
